Organism: Quercus lobata
Source: MapMan bin assignment (PLAZA 5.0)

Genes assigned to this bin (3):
- LOC115965337 (serine/threonine-protein phosphatase PP2A-2 catalytic subunit-like)
- LOC115977124 (serine/threonine-protein phosphatase PP2A-2 catalytic subunit)
- LOC115978669 (serine/threonine-protein phosphatase PP2A catalytic subunit)

MapMan bin: Protein modification > phosphorylation > protein serine/threonine phosphatase superfamily > PPP Fe-Zn-dependent phosphatase families > PP2A-class  phosphatase complexes > catalytic component C
Identifier: 18.4.25.1.2.5
Parent bin: Protein modification > phosphorylation > protein serine/threonine phosphatase superfamily > PPP Fe-Zn-dependent phosphatase families > PP2A-class  phosphatase complexes
